Pathway: Protein export - Streptomyces changanensis
KEGG pathway schg03060
Organism: Streptomyces changanensis (Prokaryotes > Bacteria > Actinomycetota > Streptomyces)
Derived from the reference map by orthology, which does not show that the pathway is active here.
Class: Genetic Information Processing > Folding, sorting and degradation

Genes
* secY (NRO40_18010): preprotein translocase subunit SecY [K03076]
* secE (NRO40_17820): preprotein translocase subunit SecE [K03073]
* secG (NRO40_06445): preprotein translocase subunit SecG [K03075]
* secD (NRO40_04385): protein translocase subunit SecD [K03072]
* secF (NRO40_04380): protein translocase subunit SecF [K03074]
* secD (NRO40_24565): protein translocase subunit SecD [K12257]
* yajC (NRO40_04390): preprotein translocase subunit YajC [K03210]
* yidC (NRO40_10675): membrane protein insertase YidC [K03217]
* yidC (NRO40_14855): membrane protein insertase YidC [K03217]
* secA (NRO40_11240): preprotein translocase subunit SecA [K03070; EC 7.4.2.8]
* ffh (NRO40_21695): signal recognition particle protein [K03106; EC 3.6.5.4]
* ftsY (NRO40_21665): signal recognition particle-docking protein FtsY [K03110]
* NRO40_07265: ArsA family ATPase [K01551; EC 7.3.2.7, 7.3.-.-]
* tatA (NRO40_04920): Sec-independent protein translocase subunit TatA [K03116]
* NRO40_19645: sec-independent translocase [K03117]
* tatC (NRO40_04915): twin-arginine translocase subunit TatC [K03118]
* lepB (NRO40_21735): signal peptidase I [K03100; EC 3.4.21.89]
* lepB (NRO40_21745): signal peptidase I [K03100; EC 3.4.21.89]
* lepB (NRO40_21750): signal peptidase I [K03100; EC 3.4.21.89]
* lepB (NRO40_27475): signal peptidase I [K03100; EC 3.4.21.89]
* lspA (NRO40_06990): signal peptidase II [K03101; EC 3.4.23.36]
